Iron-sulfur cluster biosynthesis in Candidatus Regiella insecticola 5.15

Class: Cofactor biosynthesis. Proteins placed by automatic annotation (unreviewed entries).

Member: cysteine desulfurase (EC 2.8.1.7). Genes: iscS (Rin_00023500, G2H2P2)
  (sulfur carrier)-H + L-cysteine = (sulfur carrier)-SH + L-alanine [RHEA:43892]
